# Multi-process regulation > phosphatidylinositol and inositol phosphate system > biosynthesis > phosphatidylinositol kinase activities > phosphatidylinositol 3-kinase (VPS34)

Organism: Avicennia marina
Source: MapMan bin assignment (PLAZA 5.0)

Genes assigned to this bin (1):
- MSTRG.6617

Identifier: 27.5.1.4.1
Parent bin: Multi-process regulation > phosphatidylinositol and inositol phosphate system > biosynthesis > phosphatidylinositol kinase activities
